docosahexaenoate biosynthesis IV (4-desaturase, mammals) in Globisporangium ultimum
Subsystem of 16bestgem Pythium ultimum, a genome-scale metabolic model of Globisporangium ultimum. It holds 3 reactions and 9 genes.

reaction | equation | compartment | EC | gene rule | PMID
RXN-13443 | (5Z,8Z,11Z,14Z,17Z)-3-oxodocosapentaenoyl-CoA + NAD(P)H + H+ -> (3R,5Z,8Z,11Z,14Z,17Z)-3-hydroxydocosapentaenoyl-CoA + NAD(P)+ | cytosol | - | (PYU1_T012767) or (PYU1_T004641 and PYU1_T004642 and PYU1_T004640) | -
RXN-13444 | (3R,5Z,8Z,11Z,14Z,17Z)-3-hydroxydocosapentaenoyl-CoA -> (2E,7Z,10Z,13Z,16Z,19Z)-docosahexaenoyl-CoA + H2O | cytosol | - | PYU1_T014262 | -
RXN-13445 | (2E,7Z,10Z,13Z,16Z,19Z)-docosahexaenoyl-CoA + a reduced two electron carrier -> (7Z,10Z,13Z,16Z,19Z)-docosapentaenoyl-CoA + an oxidized electron carrier | cytosol | - | (PYU1_T011497) or (PYU1_T012420) or (PYU1_T012418) or (PYU1_T001720) | -

Genes: PYU1_T012767, PYU1_T004641, PYU1_T004642, PYU1_T004640, PYU1_T014262, PYU1_T011497, PYU1_T012420, PYU1_T012418, PYU1_T001720